One subsystem of AGORA2 Prevotella dentalis DSM 3688, a genome-scale metabolic model of Prevotella dentalis DSM 3688, version 2.01: 20 reactions and 10 genes.
Reactions are grouped by the subsystem they have in other AGORA2 strains.

1. (R)-2,3-Dihydroxy-3-methylpentanoate:NADP+ oxidoreductase, EC 1.1.1.86
   (R)-2,3-Dihydroxy-3-methylpentanoate + NADP+ ⇌ (R)-3-Hydroxy-3-methyl-2-oxopentanoate + H+ + NADPH  (cytoplasm)
   Genes: HMPREF9136_RS03100
   MetaNetX MNXR83171

2. (S)-2-Aceto-2-hydroxybutanoate isomerase, EC 1.1.1.86, 5.4.99.3
   (S)-2-Aceto-2-hydroxybutanoate ⇌ (R)-3-Hydroxy-3-methyl-2-oxopentanoate  (cytoplasm)
   Genes: HMPREF9136_RS03100
   MetaNetX MNXR76597

3. dihydroxy-acid dehydratase (2,3-dihydroxy-3-methylbutanoate), EC 4.2.1.9
   (R)-2,3-Dihydroxy-3-methylbutanoate → 3-methyl-2-oxobutanoate + H2O  (cytoplasm)
   Genes: HMPREF9136_RS03120
   MetaNetX MNXR68691

4. 3-methyl-2-oxobutanoate synthase, EC 2.3.3.13, 4.1.3.12
   3-Carboxy-3-hydroxy-4-methylpentanoate + CoA + H+ ⇌ 3-methyl-2-oxobutanoate + Acetyl-CoA + H2O  (cytoplasm)
   Genes: HMPREF9136_RS02930
   MetaNetX MNXR3135

5. Valine Transaminase, EC 2.6.1.42, 2.6.1.6
   2-Oxoglutarate + L-valine ⇌ 3-methyl-2-oxobutanoate + L-glutamate  (cytoplasm)
   Genes: HMPREF9136_RS01515
   KEGG R01214; MetaNetX MNXR96230

6. Isoleucine Transaminase, EC 2.6.1.42
   2-Oxoglutarate + L-isoleucine ⇌ 3-methyl-2-oxopentanoate + L-glutamate  (cytoplasm)
   Genes: HMPREF9136_RS01515
   Rhea 24804; KEGG R02199; MetaNetX MNXR96228

7. 2-oxoisovalerate dehydrogenase (acylating; 3-methyl-2-oxopentanoate), EC 1.2.1.25
   3-methyl-2-oxopentanoate + CoA + NAD+ → 2-methylbutanoyl-CoA(4-) + CO2 + NADH  (cytoplasm)
   MetaNetX MNXR79602

8. Leucine Transaminase, EC 2.6.1.42, 2.6.1.6, 2.6.1.67
   2-Oxoglutarate + L-leucine ⇌ 4-methyl-2-oxopentanoate + L-glutamate  (cytoplasm)
   Genes: HMPREF9136_RS01515
   Rhea 18324; KEGG R01090; MetaNetX MNXR96229

9. 2-oxoisovalerate dehydrogenase (acylating; 4-methyl-2-oxopentaoate), EC 1.2.1.25
   4-methyl-2-oxopentanoate + CoA + NAD+ ⇌ CO2 + Isovaleryl-CoA + NADH  (cytoplasm)
   MetaNetX MNXR3955

10. Dihydroxy-acid dehydratase (2,3-dihydroxy-3-methylpentanoate), EC 4.2.1.9
   (R)-2,3-Dihydroxy-3-methylpentanoate → 3-methyl-2-oxopentanoate + H2O  (cytoplasm)
   Genes: HMPREF9136_RS03120
   MetaNetX MNXR79704

11. 3-isopropylmalate dehydrogenase (EC 1.1.1.85)
   3-Carboxy-2-hydroxy-4-methylpentanoate + NAD+ ⇌ 3-Carboxy-4-methyl-2-oxopentanoate + H+ + NADH  (cytoplasm)
   Genes: HMPREF9136_RS02910
   MetaNetX MNXR3132

12. 3-isopropylmalate dehydratase, EC 4.2.1.33
   3-Carboxy-2-hydroxy-4-methylpentanoate ⇌ 2-Isopropylmaleate + H2O  (cytoplasm)
   Genes: HMPREF9136_RS02920 or HMPREF9136_RS02925 or (HMPREF9136_RS02920 and HMPREF9136_RS02925)
   MetaNetX MNXR3134

13. 2-isopropylmalate hydratase, EC 4.2.1.33
   2-Isopropylmaleate + H2O ⇌ 3-Carboxy-3-hydroxy-4-methylpentanoate  (cytoplasm)
   Genes: HMPREF9136_RS02920 or HMPREF9136_RS02925 or (HMPREF9136_RS02925 and HMPREF9136_RS02920)
   MetaNetX MNXR3133

14. ketol-acid reductoisomerase (2,3-dihydroxy-3-methylbutanoate), EC 1.1.1.86
   (R)-2,3-Dihydroxy-3-methylbutanoate + NADP+ ⇌ (S)-2-Acetolactate + H+ + NADPH  (cytoplasm)
   Genes: HMPREF9136_RS03100
   MetaNetX MNXR69294

15. 2-Acetolactate pyruvate-lyase (carboxylating), EC 2.2.1.6
   (S)-2-Acetolactate + Thiamine diphosphate ⇌ Hydroxy ethyl Thiamin diphosphate + Pyruvate  (cytoplasm)
   Genes: HMPREF9136_RS03115 and HMPREF9136_RS03110
   MetaNetX MNXR70454

16. (S)-2-Aceto-2-hydroxybutanoate pyruvate-lyase (carboxylating), EC 2.2.1.6
   2-Oxobutanoate + Hydroxy ethyl Thiamin diphosphate ⇌ (S)-2-Aceto-2-hydroxybutanoate + Thiamine diphosphate  (cytoplasm)
   Genes: HMPREF9136_RS03115 and HMPREF9136_RS03110
   MetaNetX MNXR79679

17. pyruvatethiamin diphosphate acetaldehydetransferase, EC 2.2.1.6
   H+ + Pyruvate + Thiamine diphosphate → CO2 + Hydroxy ethyl Thiamin diphosphate  (cytoplasm)
   Genes: HMPREF9136_RS03115 and HMPREF9136_RS03110
   MetaNetX MNXR73600

18. (S)-2-Acetolactate isomerase, EC 5.4.99.3, 1.1.1.86
   (S)-2-Acetolactate ⇌ 2-Oxo-3-hydroxyisovalerate  (cytoplasm)
   Genes: HMPREF9136_RS03100
   MetaNetX MNXR74397

19. ketol-acid reductoisomerase (2,3-dihydroxy-3-methylbutanoate), EC 1.1.1.86
   (R)-2,3-Dihydroxy-3-methylbutanoate + NADP+ ⇌ 2-Oxo-3-hydroxyisovalerate + H+ + NADPH  (cytoplasm)
   Genes: HMPREF9136_RS03100
   MetaNetX MNXR74267

20. Methylmalonyl Coenzyme A Decarboxylase, EC 4.1.1.9
   H+ + (S)-methylmalonyl-CoA(5-) → CO2 + Propanoyl-CoA  (cytoplasm)
   Genes: HMPREF9136_RS07865
   MetaNetX MNXR74464

Subsystem: Valine, leucine, and isoleucine metabolism